Pathway: Atrazine degradation - Rivularia sp. PCC 7116
KEGG pathway riv00791
Organism: Rivularia sp. PCC 7116 (Prokaryotes > Bacteria > Cyanobacteriota > Rivularia)
The steps and any description are KEGG's general ones. This genome's genes are matched to them by orthology.
Class: Metabolism > Xenobiotics biodegradation and metabolism

[Reactions]
- Urea => CO2. Urea + H2O <=> CO2 + 2 Ammonia (R00131, EC 3.5.1.5). Catalysed by urease subunit alpha: Riv7116_0628; urease subunit beta: Riv7116_0621; urease subunit gamma: Riv7116_0620.
- Urea => HCO3-. Urea + 2 H2O <=> HCO3- + 2 Ammonia (R13420, EC 3.5.1.5). Catalysed by urease subunit alpha: Riv7116_0628; urease subunit beta: Riv7116_0621; urease subunit gamma: Riv7116_0620.
- 1-Carboxybiuret => Urea-1,3-dicarboxylate. 1-Carboxybiuret + H2O <=> Urea-1,3-dicarboxylate + Ammonia (R12333, EC 3.5.1.131). Catalysed by 1-carboxybiuret hydrolase: Riv7116_5414.

[Compounds on the reference map, across all species]
CO2; Urea; HCO3-; Urea-1-carboxylate; Cyanamide; Atrazine; Hydroxyatrazine; N-Isopropylammelide; Cyanuric acid; Biuret; Deisopropylatrazine; Deisopropylhydroxyatrazine; N-Ethylammelide; Deethylatrazine; Deisopropyldeethylatrazine; Ammeline; Ammelide; 2-Chloro-4-hydroxy-6-amino-1,3,5-triazine; Melamine; Cyromazine; N-Cyclopropylammeline; N-Cyclopropylammelide; 1-Carboxybiuret; Urea-1,3-dicarboxylate
